Degradation of flavonoids - Streptomyces vietnamensis
KEGG pathway svt00946
Organism: Streptomyces vietnamensis (Prokaryotes > Bacteria > Actinomycetota > Streptomyces)
Genes are placed on KEGG's reference pathway by orthology. The organism may not use every step.
Class: Metabolism > Biosynthesis of other secondary metabolites

Flavonoids are polyphenolic compounds with the C6-C3-C6 skeleton structure. Natural flavonoids, including their O-glycoside and C-glycoside forms, are synthesized as plant secondary metabolites and thus ubiquitously found in foods of plant origin. Because of the potential health benefits of dietary flavonoids, there has been much interest in characterizing the involvement of gut microbiome and identifying key metabolites and their interactions. For example, equol metabolized from soy products is known to have estrogenic activity.

Reactions:
  Daidzin => Daidzein. Daidzin + H2O <=> Daidzein + beta-D-Glucose (R13051, EC 3.2.1.21). Catalysed by beta-glucosidase: SVTN_00960, SVTN_12015; beta-glucosidase: SVTN_00950, SVTN_32515, SVTN_32800, SVTN_35255.
  Genistin => Genistein. Genistin + H2O <=> Genistein + beta-D-Glucose (R13052, EC 3.2.1.21). Catalysed by beta-glucosidase: SVTN_00960, SVTN_12015; beta-glucosidase: SVTN_00950, SVTN_32515, SVTN_32800, SVTN_35255.
  Isoquercitrin => Quercetin. Isoquercitrin + H2O <=> Quercetin + beta-D-Glucose (R13065, EC 3.2.1.21). Catalysed by beta-glucosidase: SVTN_00960, SVTN_12015; beta-glucosidase: SVTN_00950, SVTN_32515, SVTN_32800, SVTN_35255.
  Naringenin 7-O-beta-D-glucoside => Naringenin. Naringenin 7-O-beta-D-glucoside + H2O <=> Naringenin + beta-D-Glucose (R13081, EC 3.2.1.21). Catalysed by beta-glucosidase: SVTN_00960, SVTN_12015; beta-glucosidase: SVTN_00950, SVTN_32515, SVTN_32800, SVTN_35255.
